A KEGG organism pathway
Organism: Thermoanaerobacter brockii (Prokaryotes > Bacteria > Clostridia > Thermoanaerobacter)
Genes are placed on KEGG's reference pathway by orthology. The organism may not use every step.

Reactions
* D-Glucose 1-phosphate => dTDP-glucose. dTTP + D-Glucose 1-phosphate <=> Diphosphate + dTDP-glucose (R02328, EC 2.7.7.24). Catalysed by glucose-1-phosphate thymidylyltransferase: Thebr_1669.
* dTDP-glucose => dTDP-4-oxo-6-deoxy-D-glucose. dTDP-glucose <=> dTDP-4-oxo-6-deoxy-D-glucose + H2O (R06513, EC 4.2.1.46). Catalysed by dTDP-glucose 4,6-dehydratase: Thebr_1670.

Name of this pathway: Acarbose and validamycin biosynthesis - Thermoanaerobacter brockii
KEGG pathway tbo00525
Class: Metabolism > Biosynthesis of other secondary metabolites
